Lipoprotein biosynthesis (diacylglyceryl transfer) in Yoonia ponticola

Class: Protein modification. Proteins placed by automatic annotation (unreviewed entries).

Member: phosphatidylglycerol--prolipoprotein diacylglyceryl transferase (EC 2.5.1.145). Genes: lgt (FHS72_002325, A0A7W9F000)
  L-cysteinyl-[prolipoprotein] + a 1,2-diacyl-sn-glycero-3-phospho-(1'-sn-glycerol) = an S-1,2-diacyl-sn-glyceryl-L-cysteinyl-[prolipoprotein] + sn-glycerol 1-phosphate + H(+) [RHEA:56712]
